Base excision repair - Polaromonas naphthalenivorans
KEGG pathway pna03410
Organism: Polaromonas naphthalenivorans (Prokaryotes > Bacteria > Betaproteobacteria > Polaromonas)
Derived from the reference map by orthology, which does not show that the pathway is active here.
Class: Genetic Information Processing > Replication and repair

Base excision repair (BER) is the predominant DNA damage repair pathway for the processing of small base lesions, derived from oxidation and alkylation damages. BER is normally defined as DNA repair initiated by lesion-specific DNA glycosylases and completed by either of the two sub-pathways: short-patch BER where only one nucleotide is replaced and long-patch BER where 2-13 nucleotides are replaced. Each sub-pathway of BER relies on the formation of protein complexes that assemble at the site of the DNA lesion and facilitate repair in a coordinated fashion. This process of complex formation appears to provide an increase in specificity and efficiency to the BER pathway, thereby facilitating the maintenance of genome integrity by preventing the accumulation of highly toxic repair intermediates.

## Genes
- Pnap_2079: endonuclease III / DNA-(apurinic or apyrimidinic site) lyase [K10773; EC 3.2.2.-, 4.2.99.18]
- Pnap_3648: Uracil-DNA glycosylase [K03648; EC 3.2.2.27]
- Pnap_0905: A/G-specific DNA-adenine glycosylase [K03575; EC 3.2.2.31]
- Pnap_0903: DNA-(apurinic or apyrimidinic site) lyase / Formamidopyrimidine-DNA glycosylase [K10563; EC 3.2.2.23, 4.2.99.18]
- Pnap_2892: HhH-GPD family protein [K01247; EC 3.2.2.21]
- Pnap_1101: DNA-3-methyladenine glycosylase II [K13529; EC 3.2.2.21]
- Pnap_3844: phage SPO1 DNA polymerase-related protein [K21929; EC 3.2.2.27]
- Pnap_0167: exodeoxyribonuclease III Xth [K01142; EC 3.1.11.2]
- Pnap_2776: Exodeoxyribonuclease III [K01142; EC 3.1.11.2]
- Pnap_1478: DNA polymerase I [K02335; EC 2.7.7.7]
- Pnap_3258: exonuclease RecJ [K07462; EC 3.1.-.-]
- Pnap_1816: DNA ligase, NAD-dependent [K01972; EC 6.5.1.2]
